Chromatin organisation > chromatin structure
Glycine max, MapMan bin assignment (MapMan store resource 533)

Identifier: 12.1
Parent bin: Chromatin organisation
Child terms with annotated genes: Chromatin organisation > chromatin structure > DNA wrapping (82); Chromatin organisation > chromatin structure > DNA bridging (6); Chromatin organisation > chromatin structure > DNA bending (19); Chromatin organisation > chromatin structure > structure modulation (8)

Chromatin organisation > chromatin structure > DNA wrapping (82):
glyma.03g133100, glyma.05g188700, glyma.08g107900, glyma.11g241700, glyma.12g065400, glyma.17g176600, glyma.17g226200, glyma.18g064400, glyma.u033600, LOC100305465, LOC100305466, LOC100305586, LOC100305705, LOC100305731, LOC100305866, LOC100306322, LOC100306323, LOC100306416, LOC100306579, LOC100499734, LOC100499881, LOC100499998, LOC100500068, LOC100500133, LOC100500314,
LOC100500629, LOC100527768, LOC100776374, LOC100777359, LOC100778317, LOC100778668, LOC100779059, LOC100779597, LOC100779904, LOC100781420, LOC100782374, LOC100782447, LOC100783277, LOC100783903, LOC100784085, LOC100784431, LOC100785082, LOC100786873, LOC100787899, LOC100788696, LOC100788767, LOC100789332, LOC100789702, LOC100793106, LOC100793396,
LOC100793507, LOC100793796, LOC100796183, LOC100797506, LOC100797700, LOC100799680, LOC100800255, LOC100800769, LOC100803534, LOC100804633, LOC100805396, LOC100805597, LOC100806140, LOC100807058, LOC100807862, LOC100810491, LOC100810646, LOC100812562, LOC100816280, LOC100817768, LOC100817849, LOC100818211, LOC100818215, LOC100818748, LOC100818932,
LOC100819286, LOC100819422, LOC100820177, LOC102661475, LOC102669107, LOC106798115, LOC111828532

Chromatin organisation > chromatin structure > DNA bridging (6):
LOC100795994, LOC100306187, LOC100785055, LOC100810590, LOC100797229, glyma.10g015700

Chromatin organisation > chromatin structure > DNA bending (19):
glyma.15g214900, LOC100305607, LOC100305957, LOC100305961, LOC100306558, LOC100499704, LOC100499992, LOC100500173, LOC100781995, LOC100783033, LOC100783284, LOC100784746, LOC100789037, LOC100793029, LOC100807028, LOC100809401, LOC100810345, LOC100814709, LOC547975

Chromatin organisation > chromatin structure > structure modulation (8):
- LOC100779284 (myb-like protein X)
- LOC100785644 (protein DEK)
- LOC100788998 (protein DEK)
- LOC100812080 (DEK domain-containing protein)
- LOC100812631 (DEK domain-containing protein)
- LOC100813123 (protein DEK)
- LOC100817467 (glutamic acid-rich protein)
- LOC100818537 (glutamic acid-rich protein)
